MapMan bin: Vesicle trafficking > post-Golgi trafficking > clathrin coated vesicle (CCV) machinery > TPLATE cargo co-adaptor complex > component TWD40
Species: Oryza alta
Database: MapMan bin assignment (PLAZA 5.0)
Identifier: 22.3.1.7.4
Parent bin: Vesicle trafficking > post-Golgi trafficking > clathrin coated vesicle (CCV) machinery > TPLATE cargo co-adaptor complex

Genes assigned to this bin (4):
GWHGAZTO004162, GWHGAZTO051285, GWHGAZTO056494, GWHGAZTO097727
